EMBL GEMs Streptomonospora alba YIM 90003: Fatty acid activation
Organism: Streptomonospora alba YIM 90003
6 reactions and 5 genes.
The model file names no subsystems; reactions are grouped by the subsystem or pathway that their identifiers have in BiGG, VMH, KEGG or MetaCyc, so a group may be only a fragment of its pathway.

1. Fatty acid  CoA ligase  hexadecanoate (FACOAL160), EC 6.2.1.3
   ATP + CoA + Hexadecanoate (n-C16:0) → AMP + Palmitoyl-CoA (n-C16:0CoA) + Diphosphate  (cytosol)
   Genes: WP_040273032.1 or WP_040276769.1 or WP_052809612.1 or WP_052809746.1 or WP_052809982.1

2. Fatty acid  CoA ligase  hexadecenoate (FACOAL161)
   ATP + CoA + Hexadecenoate (n-C16:1) → AMP + Hexadecenoyl-CoA (n-C16:1CoA) + Diphosphate  (cytosol)
   Genes: WP_040276769.1 or WP_052809612.1

3. Fatty acid  CoA ligase  octadecanoate (FACOAL180), EC 6.2.1.3
   ATP + CoA + Octadecanoate (n-C18:0) → AMP + Diphosphate + Stearoyl-CoA (n-C18:0CoA)  (cytosol)
   Genes: WP_052809612.1

4. Fatty acid  CoA ligase  octadecenoate (FACOAL181)
   ATP + CoA + Octadecenoate (n-C18:1) → AMP + Octadecenoyl-CoA (n-C18:1CoA) + Diphosphate  (cytosol)
   Genes: WP_040276769.1 or WP_052809612.1

5. Fatty-acid--CoA ligase (FACOAL200)
   ATP + CoA + Arachidic acid → AMP + Diphosphate + Arachidyl coenzyme A  (cytosol)
   Genes: WP_052809612.1

6. Fatty-acid--CoA ligase (octanoate) (FACOAL80), EC 6.2.1.3
   ATP + CoA + Octanoate (n-C8:0) → AMP + Octanoyl-CoA (n-C8:0CoA) + Diphosphate  (cytosol)
   Genes: WP_052809612.1